Coenzyme metabolism > coenzyme A biosynthesis > phosphopantothenoylcysteine decarboxylase
Glycine max, MapMan bin assignment (MapMan store resource 533)

Identifier: 7.4.4
Parent bin: Coenzyme metabolism > coenzyme A biosynthesis

Genes assigned to this bin (9):
glyma.09g266900, glyma.18g223500, HAL3A, LOC100778368, LOC100782568, LOC100800183, LOC100808012, LOC100812130, LOC100812679
